# Taurine and hypotaurine metabolism - Ochrobactrum sp. MT180101
KEGG pathway ocr00430
Organism: Ochrobactrum sp. MT180101 (Prokaryotes > Bacteria > Alphaproteobacteria > Ochrobactrum)
Projected from a reference pathway through KEGG orthologs, so not all of it need apply to this organism.
Class: Metabolism > Metabolism of other amino acids

## Phosphate acetyltransferase-acetate kinase pathway, acetyl-CoA => acetate (module M00579, complete in this genome)
1) Acetyl-CoA <=> Acetyl phosphate. Acetyl-CoA + Orthophosphate <=> CoA + Acetyl phosphate (R00230, EC 2.3.1.8). Catalysed by phosphate acetyltransferase: pta (HGK82_15830).
2) Acetyl phosphate <=> Acetate. ATP + Acetate <=> ADP + Acetyl phosphate (R00315, EC 2.7.2.1). Catalysed by acetate kinase: HGK82_16090.

## Further reactions
* L-Cysteate => Taurine. L-Cysteate <=> Taurine + CO2 (R01682, EC 4.1.1.15). Catalysed by glutamate decarboxylase: HGK82_23565.
* Sulfoacetaldehyde => Acetyl phosphate + Sulfite. Sulfoacetaldehyde + Orthophosphate <=> Acetyl phosphate + Sulfite (R05651, EC 2.3.3.15). Catalysed by sulfoacetaldehyde acetyltransferase: xsc (HGK82_15835).
* L-Glutamate => 2-Oxoglutarate. L-Glutamate + NAD+ + H2O <=> 2-Oxoglutarate + Ammonia + NADH + H+ (R00243, EC 1.4.1.2). Catalysed by glutamate dehydrogenase: HGK82_10620.
* Taurine => Sulfoacetaldehyde. Taurine + H2O + 2 Ferricytochrome c <=> Sulfoacetaldehyde + Ammonia + 2 Ferrocytochrome c + 2 H+ (R01685, EC 1.4.2.-). Catalysed by taurine dehydrogenase small subunit: HGK82_20005; taurine dehydrogenase large subunit: HGK82_20000.
* Taurine => 5-L-Glutamyl-taurine. (5-L-Glutamyl)-peptide + Taurine <=> Peptide + 5-L-Glutamyl-taurine (R01687, EC 2.3.2.2). Catalysed by gamma-glutamyltranspeptidase / glutathione hydrolase: ggt (HGK82_15160).
* L-Alanine <=> Pyruvate. L-Alanine + NAD+ + H2O <=> Pyruvate + Ammonia + NADH + H+ (R00396, EC 1.4.1.1). Catalysed by alanine dehydrogenase: ald (HGK82_13950).
* 3-Sulfino-L-alanine => Hypotaurine. 3-Sulfino-L-alanine <=> Hypotaurine + CO2 (R02466, EC 4.1.1.15). Catalysed by glutamate decarboxylase: HGK82_23565.

## Modules complete in this genome
* Phosphate acetyltransferase-acetate kinase pathway, acetyl-CoA => acetate (M00579)
